Organism: Gigaspora margarita. Proteins placed by automatic annotation (unreviewed entries).

Sub-pathway: thiamine diphosphate from thiamine
Step 1 of 1: thiamine diphosphokinase (EC 2.7.6.2). Genes: F8M41_020526 (A0A8H4AI73)
  thiamine + ATP = thiamine diphosphate + AMP + H(+) [RHEA:11576]

Not placed at a step:
Other members. Genes: F8M41_020526 (A0A8H4AI95)

Pathway: thiamine diphosphate biosynthesis (cofactor biosynthesis) in Gigaspora margarita.
